# Glyoxylate and dicarboxylate metabolism - Microbacterium jiangjiandongii
KEGG pathway mji00630
Organism: Microbacterium jiangjiandongii (Prokaryotes > Bacteria > Actinomycetota > Microbacterium)
Projected from a reference pathway through KEGG orthologs, so not all of it need apply to this organism.
Only part of this genome's gene assignments is listed here.
Class: Metabolism > Carbohydrate metabolism

Glyoxylate cycle (module M00012, complete in this genome):
(1) Acetyl-CoA + Oxaloacetate <=> Citrate. Reaction R00351.
(2) Citrate <=> cis-Aconitate. Citrate <=> cis-Aconitate + H2O (R01325, EC 4.2.1.3). Catalysed by aconitate hydratase A / 2-methylisocitrate dehydratase: acnA (QNO14_06515).
(3) cis-Aconitate <=> Isocitrate. Isocitrate <=> cis-Aconitate + H2O (R01900, EC 4.2.1.3). Catalysed by aconitate hydratase A / 2-methylisocitrate dehydratase: acnA.
(4) Isocitrate => Glyoxylate. Reaction R00479.
(5) Acetyl-CoA + Glyoxylate <=> (S)-Malate. (S)-Malate + CoA <=> Acetyl-CoA + H2O + Glyoxylate (R00472, EC 2.3.3.9). Catalysed by malate synthase: aceB (QNO14_11665).
(6) (S)-Malate <=> Oxaloacetate. Reaction R00342.

Further reactions:
Hydrogen peroxide => Oxygen. 2 Hydrogen peroxide <=> Oxygen + 2 H2O (R00009, EC 1.11.1.6). Catalysed by catalase: QNO14_05525, QNO14_11430.
Glycine => L-Serine. 5,10-Methylenetetrahydrofolate + Glycine + H2O <=> Tetrahydrofolate + L-Serine (R00945, EC 2.1.2.1). Catalysed by glycine hydroxymethyltransferase: glyA (QNO14_02845).
Glycine => Ammonia. Glycine + Tetrahydrofolate + NAD+ <=> 5,10-Methylenetetrahydrofolate + Ammonia + CO2 + NADH + H+ (R01221, EC 1.4.1.27). Catalysed by glycine cleavage system P protein (glycine dehydrogenase): gcvP (QNO14_08780); dihydrolipoyl dehydrogenase: lpdA (QNO14_05120), lpdA (QNO14_06600); glycine cleavage system T protein (aminomethyltransferase): gcvT (QNO14_08790); glycine cleavage system H protein: gcvH (QNO14_08785).
L-Glutamate => L-Glutamine. ATP + L-Glutamate + Ammonia <=> ADP + Orthophosphate + L-Glutamine (R00253, EC 6.3.1.2). Catalysed by glutamine synthetase: glnA (QNO14_06625), glnA (QNO14_06920).
Acetate => Acetyl-CoA. ATP + Acetate + CoA <=> AMP + Diphosphate + Acetyl-CoA (R00235, EC 6.2.1.1). Catalysed by acetyl-CoA synthetase: acs (QNO14_10930).
N-Formylderivatives => Formate. 10-Formyltetrahydrofolate + H2O <=> Formate + Tetrahydrofolate (R00944, EC 3.5.1.10). Catalysed by formyltetrahydrofolate deformylase: purU (QNO14_14175).

Modules complete in this genome:
Glyoxylate cycle (M00012)
Glycine cleavage system (M00621)
